Aspergillus sydowii v1 (Aspsy1)

Carbohydrate-active enzymes of this genome, by CAZy family (JGI protein ids).
Taxonomy ID: 75750
Lineage: cellular organisms; Eukaryota; Opisthokonta; Fungi; Dikarya; Ascomycota; saccharomyceta; Pezizomycotina; leotiomyceta; Eurotiomycetes; Eurotiomycetidae; Eurotiales; Aspergillaceae; Aspergillus; Aspergillus subgen. Nidulantes
PMID: 28196534
Glycoside Hydrolases (GH) in 314 proteins; GlycosylTransferases (GT) in 124 proteins; Polysaccharide Lyases (PL) in 22 proteins; Carbohydrate Esterases (CE) in 34 proteins; Auxiliary Activitys (AA) in 75 proteins; Carbohydrate-Binding Modules (CBM) in 55 proteins

GH1 (3): 148286; 141999; 93959
GH2 (13): 54790; 211035; 140015; 80966; 60405; 342693; 183323; 26132; 153387; 88129; 157749; 46851; 81268
GH3 (29): 84747; 84935; 1170419; 920065; 39721; 167594; 153380; 158919; 49872; 157922; 180510; 157524; 44648; 57331; 95897; 149309; 144385; 29964; 915968; 49105; 167631; 144320; 81595; 86860; 1165062; 44996; 85366; 1163149; 1162629
GH4 (1): 32507
GH5 (12): 58369; 43475; 208061; 91697; 35681; 45953; 42516; 207051; 142365; 88712; 131960; 91734
GH6 (1): 37937
GH7 (3): 41148; 59707; 56848
GH10 (2): 188581; 63902
GH11 (3): 95307; 63026; 168372
GH12 (2): 55296; 56757
GH13 (14): 29706; 26712; 137321; 53957; 78690; 202987; 42074; 46796; 161489; 39483; 139015; 91185; 72469; 143415
GH13+CBM20 (1): 92119
GH13+GH133 (1): 635001
GH13+GT5 (4): 84729; 1160831; 89238; 165173
GH15 (2): 191239; 62443
GH15+CBM20 (1): 162635
GH16 (12): 57449; 149087; 145617; 122185; 50939; 73772; 155771; 116742; 87282; 120588; 138840; 151382
GH17 (5): 156803; 41782; 44122; 155369; 38103
GH18 (11): 95784; 43069; 52200; 711574; 37349; 61893; 144288; 98891; 61889; 175696; 1171011
GH18+CBM18+GH18 (1): 29731
GH20 (3): 157432; 1169745; 55793
GH24 (2): 56739; 106673
GH25 (2): 531226; 48216
GH26 (1): 46448
GH27 (4): 1178735; 44677; 158529; 52471
GH27+CBM13 (1): 60797
GH27+CBMnc (1): 48882
GH28 (10): 92258; 61447; 185737; 177453; 140493; 1158900; 157480; 60051; 51064; 525516
GH28+GH78 (1): 75429
GH30 (1): 153804
GH31 (12): 90949; 161614; 185802; 139501; 95545; 143140; 26457; 54438; 78132; 141971; 210105; 152776
GH32 (3): 129618; 29504; 48193
GH33 (3): 92443; 46413; 47987
GH35 (4): 83793; 32059; 53759; 143909
GH36 (5): 204621; 62138; 49855; 211530; 148723
GH37 (1): 149568
GH38 (1): 769117
GH42 (1): 193930
GH43 (13): 89800; 90674; 90476; 42174; 147145; 55904; 380614; 127641; 210252; 29235; 160458; 156274; 145520
GH43+CBM35 (3): 147236; 139499; 206361
GH43+CBM6 (1): 53589
GH43+CBM91 (7): 60351; 59352; 48214; 60819; 158407; 34285; 59987
GH43+CBMnc (1): 210254
GH45 (1): 34770
GH47 (7): 56947; 674804; 89110; 138402; 54500; 57284; 1161851
GH51 (2): 87015; 83455
GH53 (1): 148592
GH54+CBM42 (1): 37891
GH55 (3): 56563; 43146; 86545
GH62 (2): 47694; 48860
GH63 (1): 164169
GH65+CBMnc (1): 62558
GH67 (1): 33461
GH71 (4): 161536; 141658; 149438; 144120
GH71+CBM24+CBM24 (1): 137046
GH72 (2): 90336; 650334
GH72+CBM43 (3): 152690; 148913; 94587
GH74 (1): 55755
GH75 (2): 70119; 34306
GH76 (6): 88006; 40993; 183495; 51590; 27965; 49844
GH78 (6): 161236; 133676; 93612; 1166112; 41564; 92793
GH79 (2): 93096; 210481
GH79+GH78 (1): 85436
GH81 (1): 143606
GH84 (1): 58756
GH88 (4): 133632; 161441; 208133; 194380
GH89 (1): 160093
GH92 (5): 39584; 57312; 74337; 34147; 146122
GH93 (3): 189985; 53976; 91759
GH95 (3): 81344; 208118; 146977
GH105 (4): 565241; 39997; 48777; 91875
GH114 (2): 56308; 501676
GH115 (3): 85361; 57550; 76868
GH125 (1): 373657
GH127 (1): 161218
GH128 (1): 150601
GH131 (1): 58611
GH132 (2): 143846; 158743
GH134 (2): 48559; 62835
GH135 (1): 42607
GH135+GH135 (1): 185672
GH140 (1): 43524
GH142 (1): 49778
GH146 (1): 141184
GH154 (4): 858156; 128522; 161505; 205142
GHnc (7): 39326; 50742; 1160195; 89679; 163337; 36684; 136083
GHnc+CBM50 (1): 55912
GT1 (12): 91437; 309311; 86678; 1169660; 30226; 95541; 31882; 58082; 26858; 45580; 33013; 109832
GT2 (14): 61378; 143806; 1168159; 83721; 46258; 94933; 1169747; 151574; 789323; 152319; 148071; 69946; 94738; 48959
GT3 (1): 1150907
GT4 (8): 149659; 41406; 60104; 29346; 780972; 33930; 49860; 85543
GT8 (6): 44611; 707703; 56687; 43115; 162865; 39929
GT15 (3): 162007; 33215; 146072
GT20 (10): 56871; 60186; 708482; 164986; 52148; 1170078; 27346; 59235; 138167; 149182
GT21 (1): 454375
GT22 (4): 55583; 75335; 59062; 84219
GT24 (1): 47212
GT31 (3): 60146; 57029; 53954
GT32 (10): 69145; 164219; 160499; 95229; 91356; 179478; 165224; 51004; 62815; 76641
GT33 (1): 94001
GT34 (3): 138905; 203740; 1021536
GT35 (1): 38337
GT39 (3): 821357; 143837; 156776
GT41 (1): 27812
GT48 (1): 149261
GT50 (1): 1173439
GT57 (2): 198954; 194205
GT58 (1): 54926
GT59 (1): 89258
GT62 (3): 545881; 54387; 152789
GT66 (1): 145590
GT69 (3): 824362; 44632; 90060
GT71 (4): 145508; 42249; 51786; 54499
GT76 (1): 88421
GT90 (3): 149732; 57689; 142918
GTnc (17): 147393; 62883; 1173360; 162203; 404242; 143247; 136031; 43333; 61649; 43114; 90170; 146967; 43126; 88707; 59560; 62182; 27946
PL1 (10): 54176; 81927; 53249; 39886; 152918; 159890; 138741; 138350; 213622; 87714
PL3 (4): 209242; 162798; 151029; 42162
PL4 (4): 201257; 158383; 32741; 150801
PL9 (1): 56008
PL11 (1): 161787
PL26 (1): 33753
PL27 (1): 718256
CE1 (2): 971635; 1158585
CE4 (5): 67308; 209293; 297615; 606994; 46379
CE5 (6): 1173173; 51953; 48706; 90176; 497571; 48823
CE8 (3): 141352; 91203; 147370
CE9 (1): 86856
CE12 (3): 158879; 87038; 48708
CE15 (1): 63802
CE16 (4): 1142570; 203292; 41714; 153371
CEnc (6): 31023; 43427; 57831; 919541; 50320; 88036
AA1 (14): 152224; 659517; 49808; 25901; 91522; 90634; 40871; 161322; 40170; 64848; 45662; 158049; 159918; 268938
AA2 (2): 44076; 144707
AA3 (30): 211169; 41649; 46793; 169807; 86212; 95259; 194404; 80202; 60431; 90322; 149120; 92447; 144119; 184034; 149612; 146464; 154687; 30663; 89806; 59085; 51043; 194546; 84981; 53413; 156900; 156261; 159993; 145638; 61496; 59546
AA4 (7): 212626; 128705; 160280; 162827; 54201; 55449; 157152
AA6 (1): 27857
AA7 (1): 162696
AA8 (2): 201260; 476438
AA8+AA3 (1): 378541
AA9 (8): 163858; 124602; 254723; 912403; 148011; 152266; 141154; 44690
AA9+CBM1 (2): 55722; 48736
AA11 (2): 55411; 505109
AA13+CBM20 (1): 54588
AA16 (2): 145302; 35332
CBM14 (2): 72327; 469217
CBM18+CBM18 (1): 90514
CBM18+CBM18+GH18 (1): 160751
CBM18+CE4+CBM18 (1): 138837
CBM18+GH16 (1): 62422
CBM18+GH18 (2): 87904; 150022
CBM21 (1): 75212
CBM32+AA5 (1): 41227
CBM48 (2): 95453; 56444
CBM48+GH13 (1): 26802
CBM50+CBM18+CBM18+CBM18 (1): 490976
CBM50+CBM18+GH18 (2): 152623; 163802
CBM50+CBM50 (1): 131653
CBM50+CBM50+CBM18+GH18 (1): 92650
CBM50+CBM50+CBM50 (1): 210265
CBM50+CBM50+CBM50+CBM50+CBM50 (1): 43528
CBM63 (1): 204329
CBM87+CE18 (2): 42610; 182840
CBMnc+GH78 (1): 140026